L-histidine degradation into L-glutamate in Deinococcus soli (ex Cha et al. 2016)

Class: Amino-acid degradation. Proteins placed by automatic annotation (unreviewed entries).

Sub-pathway: N-formimidoyl-L-glutamate from L-histidine
Step 1 of 3: histidine ammonia-lyase (EC 4.3.1.3). Genes: hutH (SY84_01860, A0A0F7JJX7)
  L-histidine = trans-urocanate + NH4(+) [RHEA:21232]
Step 2 of 3: urocanate hydratase (EC 4.2.1.49). Genes: hutU (SY84_01880, A0A0F7JIZ0)
  4-imidazolone-5-propanoate = trans-urocanate + H2O [RHEA:13101]
Step 3 of 3: imidazolonepropionase (EC 3.5.2.7). Genes: hutI (SY84_01865, A0A0F7JMB1)
  4-imidazolone-5-propanoate + H2O = N-formimidoyl-L-glutamate [RHEA:23660]
